L-phenylalanine degradation in Burkholderia ambifaria AMMD

Class: Amino-acid degradation. Proteins placed by automatic annotation (unreviewed entries).

Sub-pathway: acetoacetate and fumarate from L-phenylalanine
Step 1 of 6: phenylalanine 4-monooxygenase (EC 1.14.16.1). Genes: Bamb_0069 (Q0BJP3)
  (6R)-L-erythro-5,6,7,8-tetrahydrobiopterin + L-phenylalanine + O2 = (4aS,6R)-4a-hydroxy-L-erythro-5,6,7,8-tetrahydrobiopterin + L-tyrosine [RHEA:20273]

Not placed at a step:
Other members. Genes: Bamb_0702 (Q0BHW2)
